Organism: Halorhodospira halochloris. Proteins placed by automatic annotation (unreviewed entries).

Sub-pathway: AMP from ADP
Step 1 of 1: adenylate kinase (EC 2.7.4.3). Genes: adk (HH1059_10410, A0A0X8X980)
  AMP + ATP = 2 ADP [RHEA:12973]

Pathway: AMP biosynthesis via salvage pathway (purine metabolism) in Halorhodospira halochloris.
